# Riboflavin metabolism - Vidua macroura (Pin-tailed whydah)
KEGG pathway vmc00740
Organism: Vidua macroura (Pin-tailed whydah) (Eukaryotes > Animals > Birds > Passeriformes)
Genes are placed on KEGG's reference pathway by orthology. The organism may not use every step.
Only part of this genome's gene assignments is listed here.
Class: Metabolism > Metabolism of cofactors and vitamins

[Reactions]
* Riboflavin => FMN. ATP + Riboflavin <=> ADP + FMN (R00549, EC 2.7.1.26). Catalysed by riboflavin kinase: RFK (128822226).
* FMN => FAD. ATP + FMN <=> Diphosphate + FAD (R00161, EC 2.7.7.2). Catalysed by FAD synthetase: FLAD1 (128820365).
* FAD => FMN. FAD + H2O <=> AMP + FMN (R00160, EC 3.6.1.9). Catalysed by ectonucleotide pyrophosphatase/phosphodiesterase family member 1/3: ENPP1 (128804481), ENPP3 (128804482).
